Redox homeostasis > reactive carbonyl scavenging > oxylipin carbonyl degradation > plastidial alkenal/alkenone oxidoreductase (AOR)
Oryza sativa Japonica Group, MapMan bin assignment (MapMan store resource 541)

Identifier: 10.7.1.2
Parent bin: Redox homeostasis > reactive carbonyl scavenging > oxylipin carbonyl degradation

Genes assigned to this bin (1):
- LOC4345439 (2-methylene-furan-3-one reductase)
